Glycolysis in Paucihalobacter ruber

Class: Carbohydrate degradation. Proteins placed by automatic annotation (unreviewed entries).

Sub-pathway: D-glyceraldehyde 3-phosphate and glycerone phosphate from D-glucose
Step 2 of 4: glucose-6-phosphate isomerase (EC 5.3.1.9). Genes: pgi (FJ651_04010, A0A506PM60)
  alpha-D-glucose 6-phosphate = beta-D-fructose 6-phosphate [RHEA:11816]
Step 3 of 4: 6-phosphofructokinase (EC 2.7.1.11). Genes: pfkA (FJ651_10365, A0A506PIW5)
  beta-D-fructose 6-phosphate + ATP = beta-D-fructose 1,6-bisphosphate + ADP + H(+) [RHEA:16109]
Step 4 of 4: fructose-bisphosphate aldolase (EC 4.1.2.13). Genes: fbaA (FJ651_02045, A0A506PR12)
  beta-D-fructose 1,6-bisphosphate = D-glyceraldehyde 3-phosphate + dihydroxyacetone phosphate [RHEA:14729]

Sub-pathway: D-glyceraldehyde 3-phosphate from glycerone phosphate
Step 1 of 1: triose-phosphate isomerase (EC 5.3.1.1). Genes: tpiA (FJ651_07980, A0A506PJQ7)
  D-glyceraldehyde 3-phosphate = dihydroxyacetone phosphate [RHEA:18585]

Sub-pathway: pyruvate from D-glyceraldehyde 3-phosphate
Step 2 of 5: phosphoglycerate kinase (EC 2.7.2.3). Genes: pgk (FJ651_05275, A0A506PMZ5)
  (2R)-3-phosphoglycerate + ATP = (2R)-3-phospho-glyceroyl phosphate + ADP [RHEA:14801]
Step 3 of 5: phosphoglycerate mutase (2,3-diphosphoglycerate-dependent) (EC 5.4.2.11); phosphoglycerate mutase (2,3-diphosphoglycerate-independent) (EC 5.4.2.12). Genes: gpmI (FJ651_01900, A0A506PTY3)
  (2R)-2-phosphoglycerate = (2R)-3-phosphoglycerate [RHEA:15901]
Step 4 of 5: phosphopyruvate hydratase (EC 4.2.1.11). Genes: eno (FJ651_08305, A0A506PKU9)
  (2R)-2-phosphoglycerate = phosphoenolpyruvate + H2O [RHEA:10164]
Step 5 of 5: pyruvate kinase (EC 2.7.1.40). Genes: FJ651_10040 (A0A506PJW7), pyk (FJ651_04640, A0A506PLT4)
  pyruvate + ATP = phosphoenolpyruvate + ADP + H(+) [RHEA:18157]
